EMBL GEMs Micromonospora nigra DSM 43818: Lysine metabolism
Organism: Micromonospora nigra DSM 43818
6 reactions and 4 genes.
The model file names no subsystems; reactions are grouped by the subsystem or pathway that their identifiers have in BiGG, VMH, KEGG or MetaCyc, so a group may be only a fragment of its pathway.

reaction | equation | compartment | EC | gene rule | PMID
Lysine oxygenase | L-Lysine + O2 → CO2 + H+ + H2O + 5-Aminopentanamide | cytosol | 1.13.12.2 | - | -
APENTAMAH | H2O + 5-Aminopentanamide → 5-Aminopentanoate + Ammonia | cytosol | 3.5.1.30 | - | -
5-aminopentanoate:2-oxoglutarate aminotransferase | 2-Oxoglutarate + 5-Aminopentanoate ⇌ L-Glutamate + 5-Oxopentanoate | cytosol | 2.6.1.48 | - | -
Glutarate-semialdehyde:NAD+ oxidoreductase | H2O + NAD+ + 5-Oxopentanoate → 2 H+ + NADH + Glutarate | cytosol | 1.2.1.20 | WP_007464836.1 or WP_091078426.1 or WP_091083803.1 | -
Glutaryl-CoA synthetase | ATP + CoA + Glutarate → ADP + Phosphate + Glutaryl-CoA | cytosol | 6.2.1.6 | - | -
Glutaryl-CoA dehydrogenase (citosol) | FAD + H+ + Glutaryl-CoA → Crotonoyl-CoA + CO2 + FADH2 | cytosol | 1.3.99.7 | WP_091080692.1 | -